# Carbon fixation pathways in prokaryotes - Rathayibacter tanaceti
KEGG pathway rte00720
Organism: Rathayibacter tanaceti (Prokaryotes > Bacteria > Actinomycetota > Rathayibacter)
Genes are placed on KEGG's reference pathway by orthology. The organism may not use every step.
Only part of this genome's gene assignments is listed here.
Class: Metabolism > Energy metabolism

Phosphate acetyltransferase-acetate kinase pathway, acetyl-CoA => acetate (module M00579, complete in this genome):
1. Acetyl-CoA <=> Acetyl phosphate. Acetyl-CoA + Orthophosphate <=> CoA + Acetyl phosphate (R00230, EC 2.3.1.8). Catalysed by phosphate acetyltransferase: GSU10_03990.
2. Acetyl phosphate <=> Acetate. ATP + Acetate <=> ADP + Acetyl phosphate (R00315, EC 2.7.2.1). Catalysed by acetate kinase: GSU10_03995.

Reductive citrate cycle (Arnon-Buchanan cycle) (module M00173, partly present):
1. Acetyl-CoA => Pyruvate. Reaction R01196 or R10866.
2. Pyruvate => Phosphoenolpyruvate. Reaction R00199 or R00206.
3. Phosphoenolpyruvate => Oxaloacetate. Orthophosphate + Oxaloacetate <=> H2O + Phosphoenolpyruvate + CO2 (R00345, EC 4.1.1.31). Catalysed by phosphoenolpyruvate carboxylase: GSU10_06260.
4. Oxaloacetate => (S)-Malate. (S)-Malate + NAD+ <=> Oxaloacetate + NADH + H+ (R00342, EC 1.1.1.37). Catalysed by malate dehydrogenase: GSU10_02065.
5. (S)-Malate <=> Fumarate. (S)-Malate <=> Fumarate + H2O (R01082, EC 4.2.1.2). Catalysed by fumarate hydratase, class II: GSU10_10005.
6. Fumarate <=> Succinate. Quinone + Succinate <=> Hydroquinone + Fumarate (R02164, EC 1.3.5.1). Catalysed by succinate dehydrogenase flavoprotein subunit: GSU10_10680; succinate dehydrogenase iron-sulfur subunit: sdhB (GSU10_10685); succinate dehydrogenase cytochrome b subunit: sdhC (GSU10_10670); succinate dehydrogenase membrane anchor subunit: GSU10_10675.
7. Succinate => Succinyl-CoA. ATP + Succinate + CoA <=> ADP + Orthophosphate + Succinyl-CoA (R00405, EC 6.2.1.5). Catalysed by succinyl-CoA synthetase alpha subunit: sucD (GSU10_11660); succinyl-CoA synthetase beta subunit: sucC (GSU10_11665).
8. Succinyl-CoA => 2-Oxoglutarate. Reaction R01197.
9. 2-Oxoglutarate => Isocitrate. Isocitrate + NADP+ <=> 2-Oxoglutarate + CO2 + NADPH + H+ (R00267, EC 1.1.1.42). Catalysed by isocitrate dehydrogenase: GSU10_11610.
10. Isocitrate => cis-Aconitate. Isocitrate <=> cis-Aconitate + H2O (R01900, EC 4.2.1.3). Catalysed by aconitate hydratase: acnA (GSU10_07615).
11. cis-Aconitate => Citrate. Citrate <=> cis-Aconitate + H2O (R01325, EC 4.2.1.3). Catalysed by aconitate hydratase: acnA.
12. Citrate => (3S)-Citryl-CoA. Reaction R01322.
13. (3S)-Citryl-CoA => Oxaloacetate + Acetyl-CoA. Reaction R00354.

Further reactions:
* Acetoacetyl-CoA => Acetyl-CoA. 2 Acetyl-CoA <=> CoA + Acetoacetyl-CoA (R00238, EC 2.3.1.9). Catalysed by acetyl-CoA C-acetyltransferase: GSU10_10825.
* Acetate => Acetyl-CoA. ATP + Acetate + CoA <=> AMP + Diphosphate + Acetyl-CoA (R00235, EC 6.2.1.1). Catalysed by acetyl-CoA synthetase: acs (GSU10_00590), acs (GSU10_04145), GSU10_14790.

Modules complete in this genome:
* Phosphate acetyltransferase-acetate kinase pathway, acetyl-CoA => acetate (M00579)
